Pathway: Oxidative phosphorylation - Cannabis sativa (hemp)
KEGG pathway csav00190
Organism: Cannabis sativa (hemp) (Eukaryotes > Plants > Eudicots > Hemp family)
The steps and any description are KEGG's general ones. This genome's genes are matched to them by orthology.
Class: Metabolism > Energy metabolism

[Reactions]
- Succinate + Quinone => Fumarate + Hydroquinone. Quinone + Succinate <=> Hydroquinone + Fumarate (R02164, EC 1.3.5.1). Catalysed by succinate dehydrogenase (ubiquinone) flavoprotein subunit: 115714402; succinate dehydrogenase (ubiquinone) iron-sulfur subunit: 115698734, 115713489; succinate dehydrogenase (ubiquinone) cytochrome b560 subunit: 115719470, sdh3 (27215495); succinate dehydrogenase (ubiquinone) subunit 4: sdh4 (27215460).
- Ubiquinone + NADH + H+ => Ubiquinol + NAD+. Ubiquinone + NADH + H+ + 4 H+ <=> Ubiquinol + NAD+ + 4 H+ (R11945, EC 7.1.1.2). Catalysed by NADH-ubiquinone oxidoreductase chain 1: nad1 (27215501); NADH-ubiquinone oxidoreductase chain 2: nad2 (27215502); NADH-ubiquinone oxidoreductase chain 4: nad4 (27215456); NADH-ubiquinone oxidoreductase chain 4L: nad4L (27215453); NADH-ubiquinone oxidoreductase chain 5: nad5 (27215500); NADH-ubiquinone oxidoreductase chain 6: nad6 (27215467); NADH dehydrogenase (ubiquinone) Fe-S protein 1: 115705995; NADH dehydrogenase (ubiquinone) Fe-S protein 2: nad7 (27215479); NADH dehydrogenase (ubiquinone) Fe-S protein 3: nad9 (27215469); NADH dehydrogenase (ubiquinone) Fe-S protein 7: 115707193, 115725601; NADH dehydrogenase (ubiquinone) flavoprotein 1: 115699424, 133035591; NADH dehydrogenase (ubiquinone) flavoprotein 2: 115707882; NAD(P)H-quinone oxidoreductase subunit 2: 133037465; NAD(P)H-quinone oxidoreductase subunit 6: 133037460.
- Ubiquinone + Succinate <=> Ubiquinol + Fumarate (R13223, EC 1.3.5.1). Catalysed by succinate dehydrogenase (ubiquinone) flavoprotein subunit: 115714402; succinate dehydrogenase (ubiquinone) iron-sulfur subunit: 115698734, 115713489.

[Other genes on the map]
- 115694695: cytochrome b-c1 complex subunit 6-1, mitochondrial [K00416]
- 115694771: plasma membrane ATPase 4 [K01535; EC 7.1.2.1]
- 115695714: cytochrome c oxidase assembly protein COX15 [K02259; EC 1.17.99.9]
- 115695798: cytochrome c oxidase subunit 6b-2 [K02267]
- 115696843: V-type proton ATPase subunit e1 [K02153]
- 115697327: cytochrome c1-2, heme protein, mitochondrial [K00413]
- 115697591: ATP synthase subunit d, mitochondrial [K02138]
- 115697955: cytochrome c [K08738]
- 115698034: cytochrome c [K08738]
- 115698139: cytochrome c oxidase assembly protein COX11, mitochondrial isoform X2 [K02258]
- 115698387: NADH dehydrogenase [ubiquinone] iron-sulfur protein 5-B [K03938]
- 115698502: plasma membrane ATPase 1 [K01535; EC 7.1.2.1]
- 115698736: external alternative NAD(P)H-ubiquinone oxidoreductase B1, mitochondrial [K03885; EC 1.6.5.9]
- 115699436: V-type proton ATPase subunit D [K02149]
- 115699644: V-type proton ATPase subunit C [K02148]
- 115700067: plasma membrane ATPase 4 [K01535; EC 7.1.2.1]
- 115701466: soluble inorganic pyrophosphatase 6, chloroplastic [K01507; EC 3.6.1.1]
- 115702056: NADH dehydrogenase [ubiquinone] 1 alpha subcomplex subunit 1 [K03945]
- 115702361: ATP synthase subunit b', chloroplastic [K02109]
- 115702506: V-type proton ATPase subunit G3-like [K02152]
- 115702897: V-type proton ATPase subunit B 1 [K02147]
- 115704620: ATP synthase gamma chain, chloroplastic [K02115]
- 115705105: internal alternative NAD(P)H-ubiquinone oxidoreductase A2, mitochondrial [K03885; EC 1.6.5.9]
- 115705183: uncharacterized protein LOC115705183 [K02140]
- 115705347: cytochrome c oxidase subunit 5b-1, mitochondrial [K02265]
- 115705384: NADH dehydrogenase [ubiquinone] 1 alpha subcomplex subunit 6 [K03950]
- 115705607: uncharacterized protein LOC115705607 [K02140]
- 115705847: soluble inorganic pyrophosphatase 1 [K01507; EC 3.6.1.1]
- 115706713: probable NADH dehydrogenase [ubiquinone] 1 alpha subcomplex subunit 12 [K11352]
- 115706905: external alternative NAD(P)H-ubiquinone oxidoreductase B2, mitochondrial [K03885; EC 1.6.5.9]
- 115707204: ATPase 10, plasma membrane-type [K01535; EC 7.1.2.1]
- 115707269: acyl carrier protein 3, mitochondrial [K03955]
- 115707901: ATPase 9, plasma membrane-type [K01535; EC 7.1.2.1]
- 115707930: ATP synthase delta chain, chloroplastic-like [K02113]
- 115707949: ATP synthase subunit delta', mitochondrial [K02134]
- 115708324: LOW QUALITY PROTEIN: ATP synthase subunit alpha, chloroplastic [K02111; EC 7.1.2.2, 7.2.2.1]
- 115709134: ATP synthase subunit gamma, mitochondrial [K02136]
- 115709698: ATP synthase delta chain, chloroplastic [K02113]
- 115709744: ATP synthase subunit O, mitochondrial [K02137]
- 115709839: ATPase 11, plasma membrane-type [K01535; EC 7.1.2.1]
- 115710325: V-type proton ATPase subunit G1 [K02152]
- 115710753: acyl carrier protein 1, mitochondrial [K03955]
- 115711235: NADH dehydrogenase [ubiquinone] 1 beta subcomplex subunit 10-B [K03966]
- 115711521: cytochrome b-c1 complex subunit 9, mitochondrial [K00419]
- 115711985: V-type proton ATPase catalytic subunit A [K02145; EC 7.1.2.2]
- 115712239: cytochrome c oxidase subunit 6a, mitochondrial isoform X2 [K02266]
- 115713493: NADH dehydrogenase [ubiquinone] iron-sulfur protein 4, mitochondrial [K03937]
- 115714000: NADH dehydrogenase [ubiquinone] 1 alpha subcomplex subunit 9, mitochondrial [K03953]
- 115714120: V-type proton ATPase 16 kDa proteolipid subunit [K02155]
- 115714255: ATP synthase subunit epsilon, mitochondrial [K02135]
- 115714371: ATP synthase subunit beta, mitochondrial [K02133; EC 7.1.2.2]
- 115714456: soluble inorganic pyrophosphatase 1 [K01507; EC 3.6.1.1]
- 115714752: NADH dehydrogenase [ubiquinone] iron-sulfur protein 4, mitochondrial [K03937]
- 115714894: NADH dehydrogenase [ubiquinone] 1 alpha subcomplex subunit 2 [K03946]
- 115716163: V-type proton ATPase subunit E [K02150]
- 115716212: V-type proton ATPase subunit H [K02144]
- 115716222: cytochrome b-c1 complex subunit Rieske-4, mitochondrial [K00411; EC 7.1.1.8]
- 115716313: probable NADH dehydrogenase [ubiquinone] 1 alpha subcomplex subunit 5, mitochondrial [K03949]
- 115716739: plasma membrane ATPase 4 [K01535; EC 7.1.2.1]
- 115716802: plasma membrane ATPase 1 [K01535; EC 7.1.2.1]
- 115717265: V-type proton ATPase subunit F [K02151]
- 115717706: NADH dehydrogenase [ubiquinone] iron-sulfur protein 6, mitochondrial [K03939]
- 115718914: V-type proton ATPase subunit a1 [K02154]
- 115718974: internal alternative NAD(P)H-ubiquinone oxidoreductase A1, mitochondrial [K03885; EC 1.6.5.9]
- 115719258: V-type proton ATPase subunit c''1 [K03661]
- 115719366: acyl carrier protein 2, mitochondrial [K03955]
- 115719517: protoheme IX farnesyltransferase, mitochondrial isoform X2 [K02257; EC 2.5.1.141]
- 115719580: ATPase 8, plasma membrane-type-like isoform X1 [K01535; EC 7.1.2.1]
- 115719594: ATPase 8, plasma membrane-type-like [K01535; EC 7.1.2.1]
- 115719877: NADH dehydrogenase [ubiquinone] 1 alpha subcomplex subunit 8-B-like [K03952]
- 115720834: NADH dehydrogenase [ubiquinone] 1 alpha subcomplex subunit 8-B [K03952]
- 115721840: V-type proton ATPase subunit e1 [K02153]
- 115722174: cytochrome c oxidase subunit 6b-1 [K02267]
- 115722841: cytochrome b-c1 complex subunit 7-2, mitochondrial isoform X2 [K00417]
- 115722926: NADH dehydrogenase [ubiquinone] 1 beta subcomplex subunit 7 [K03963]
- 115722954: NADH dehydrogenase [ubiquinone] 1 alpha subcomplex subunit 13-B [K11353]
- 115724825: ATPase 8, plasma membrane-type isoform X1 [K01535; EC 7.1.2.1]
- 115725026: V-type proton ATPase 16 kDa proteolipid subunit [K02155]
- 115725069: V-type proton ATPase subunit d2 [K02146]
- 115725151: NADH dehydrogenase [ubiquinone] 1 beta subcomplex subunit 9 [K03965]
- 115725475: V-type proton ATPase subunit a3 [K02154]
- 133032681: V-type proton ATPase 16 kDa proteolipid subunit [K02155]
- 133036321: soluble inorganic pyrophosphatase 4 [K01507; EC 3.6.1.1]
- 133036569: NADH dehydrogenase [ubiquinone] iron-sulfur protein 5-B [K03938]
- 133037250: ATP synthase subunit c, chloroplastic [K02110]
- 133037473: ATP synthase subunit alpha, chloroplastic [K02111; EC 7.1.2.2, 7.2.2.1]
- 133037474: ATP synthase subunit beta, chloroplastic [K02112; EC 7.1.2.2, 7.2.2.1]
- 133037477: ATP synthase subunit a, chloroplastic [K02108]
- 133038717: V-type proton ATPase subunit c''2 [K03661]
- 133039797: V-type proton ATPase subunit H-like [K02144]
- 133039798: V-type proton ATPase subunit H-like [K02144]
- 133039800: V-type proton ATPase subunit H-like [K02144]
- 133039928: V-type proton ATPase subunit H-like [K02144]
- cox3 (27215451): cytochrome c oxidase subunit 3 [K02262]
- atp6 (27215454): ATPase subunit 6 [K02126]
- atp8 (27215463): ATPase subunit 8 [K02109]
- cox2 (27215472): cytochrome c oxidase subunit 2 [K02261]
- cob (27215475): apocytochrome b [K00412]
- cox1 (27215481): cytochrome c oxidase subunit 1 [K02256; EC 7.1.1.9]
- atp9 (27215486): ATPase subunit 9 [K02128]
- atp1 (27215489): ATPase subunit 1 [K02132]

[Compounds on the reference map, across all species]
H2O; ATP; NAD+; NADH; Oxygen; ADP; Orthophosphate; Diphosphate; Succinate; H+; Fumarate; Triphosphate

[Modules complete in this genome]
- NADH:ubiquinone oxidoreductase, mitochondria (M00142)
- NADH dehydrogenase (ubiquinone) Fe-S protein/flavoprotein complex, mitochondria (M00143)
- Succinate dehydrogenase (ubiquinone) (M00148)
- Cytochrome bc1 complex respiratory unit (M00151)
